LPS core biosynthesis in Candidatus Aquirickettsiella gammari

Class: Bacterial outer membrane biogenesis. Proteins placed by automatic annotation (unreviewed entries).

Member: D-glycero-beta-D-manno-heptose-7-phosphate kinase (EC 2.7.1.167); D-glycero-beta-D-manno-heptose 1-phosphate adenylyltransferase (EC 2.7.7.70). Genes: hldE (CFE62_003230, A0A370CIY3)
  D-glycero-beta-D-manno-heptose 7-phosphate + ATP = D-glycero-beta-D-manno-heptose 1,7-bisphosphate + ADP + H(+) [RHEA:27473]
  D-glycero-beta-D-manno-heptose 1-phosphate + ATP + H(+) = ADP-D-glycero-beta-D-manno-heptose + diphosphate [RHEA:27465]
Member: lipid IVA 3-deoxy-D-manno-octulosonic acid transferase (EC 2.4.99.12). Genes: CFE62_004510 (A0A370CIU8)
  lipid IVA (E. coli) + CMP-3-deoxy-beta-D-manno-octulosonate = alpha-Kdo-(2->6)-lipid IVA (E. coli) + CMP + H(+) [RHEA:28066]
